Adenosylcobalamin biosynthesis in Streptohalobacillus salinus

Class: Cofactor biosynthesis. Proteins placed by automatic annotation (unreviewed entries).

Sub-pathway: adenosylcobalamin from cob(II)yrinate a,c-diamide
Step 2 of 7: corrinoid adenosyltransferase (EC 2.5.1.17). Genes: DES38_1113 (A0A2V3WJP0)
  2 cob(II)yrinate a,c diamide + reduced [electron-transfer flavoprotein] + 2 ATP = 2 adenosylcob(III)yrinate a,c-diamide + 2 triphosphate + oxidized [electron-transfer flavoprotein] + 3 H(+) [RHEA:11528]
  2 cob(II)alamin + reduced [electron-transfer flavoprotein] + 2 ATP = 2 adenosylcob(III)alamin + 2 triphosphate + oxidized [electron-transfer flavoprotein] + 3 H(+) [RHEA:28671]
